2-deoxy-D-ribose 1-phosphate degradation in Acanthochromis polyacanthus

Class: Carbohydrate degradation. Proteins placed by automatic annotation (unreviewed entries).

Sub-pathway: D-glyceraldehyde 3-phosphate and acetaldehyde from 2-deoxy-alpha-D-ribose 1-phosphate
Step 2 of 2: deoxyribose-phosphate aldolase (EC 4.1.2.4). Genes: ENSAPOG00000007010.1 (A0A3Q1ELD0)
  2-deoxy-D-ribose 5-phosphate = D-glyceraldehyde 3-phosphate + acetaldehyde [RHEA:12821]
